EMBL GEMs Verminephrobacter aporrectodeae subsp tuberculatae At4: NAD Metabolism
Organism: Verminephrobacter aporrectodeae subsp tuberculatae At4
5 reactions and 2 genes.
The model file names no subsystems; reactions are grouped by the subsystem or pathway that their identifiers have in BiGG, VMH, KEGG or MetaCyc, so a group may be only a fragment of its pathway.

1. Nicotinate-mononucleotide adenylyltransferase, EC 6.3.5.1
   ATP + Deamino-NAD+ + L-Glutamine + H2O → AMP + L-Glutamate + H+ + NAD+ + Diphosphate  (cytosol)
   Genes: WP_010099740.1

2. Nicotinamide ribonucleotide phosphohydrolase, EC 3.1.3.5
   H2O + NMN → Phosphate + N Ribosylnicotinamide C11H15N2O5  (cytosol)
   Genes: WP_010105628.1

3. Purine nucleoside phosphorylase, EC 2.4.2.1
   Phosphate + N Ribosylnicotinamide C11H15N2O5 ⇌ H+ + Nicotinamide + Alpha-D-Ribose 1-phosphate  (cytosol)

4. Nicotinate D-ribonucleotide synthase (ATP), EC 2.7.1.173
   ATP + Nicotinate D-ribonucleoside → ADP + H+ + Nicotinate D-ribonucleotide  (cytosol)
   Genes: WP_010105628.1

5. 5'-nucleotidase, EC 3.1.3.5
   H2O + Nicotinate D-ribonucleotide → Phosphate + Nicotinate D-ribonucleoside  (cytosol)